# Fatty acid degradation - Bubalus kerabau (carabao)
KEGG pathway bke00071
Organism: Bubalus kerabau (carabao) (Eukaryotes > Animals > Mammals > Artiodactyla)
The steps and any description are KEGG's general ones. This genome's genes are matched to them by orthology.
Only part of this genome's gene assignments is listed here.
Class: Metabolism > Lipid metabolism

beta-Oxidation (module M00087, complete in this genome)
1. Palmitoyl-CoA => trans-Hexadec-2-enoyl-CoA. Palmitoyl-CoA + FAD <=> trans-Hexadec-2-enoyl-CoA + FADH2 (R01279, EC 1.3.3.6, 1.3.8.7, 1.3.8.8, 1.3.8.9). Catalysed by acyl-CoA oxidase: ACOX1 (129648654), ACOX3 (129658148); acyl-CoA dehydrogenase: ACADM (129655247); long-chain-acyl-CoA dehydrogenase: ACADL (129646714); very long chain acyl-CoA dehydrogenase: ACADVL (129649371).
2. trans-Hexadec-2-enoyl-CoA <=> (S)-3-Hydroxyhexadecanoyl-CoA. (S)-3-Hydroxyhexadecanoyl-CoA <=> trans-Hexadec-2-enoyl-CoA + H2O (R04738, EC 4.2.1.17). Catalysed by enoyl-CoA hydratase: ECHS1 (129636691); enoyl-CoA hydratase / 3-hydroxyacyl-CoA dehydrogenase / 3,2-trans-enoyl-CoA isomerase: EHHADH (129643770); enoyl-CoA hydratase / long-chain 3-hydroxyacyl-CoA dehydrogenase: HADHA (129623377).
3. (S)-3-Hydroxyhexadecanoyl-CoA <=> 3-Oxopalmitoyl-CoA. (S)-3-Hydroxyhexadecanoyl-CoA + NAD+ <=> 3-Oxopalmitoyl-CoA + NADH + H+ (R04737, EC 1.1.1.211, 1.1.1.35). Catalysed by 3-hydroxyacyl-CoA dehydrogenase: HADH (129657583); enoyl-CoA hydratase / 3-hydroxyacyl-CoA dehydrogenase / 3,2-trans-enoyl-CoA isomerase: EHHADH; enoyl-CoA hydratase / long-chain 3-hydroxyacyl-CoA dehydrogenase: HADHA.
4. 3-Oxopalmitoyl-CoA <=> Tetradecanoyl-CoA + Acetyl-CoA. Tetradecanoyl-CoA + Acetyl-CoA <=> CoA + 3-Oxopalmitoyl-CoA (R03991, EC 2.3.1.16). Catalysed by acetyl-CoA acyltransferase 2: ACAA2 (129635989); acetyl-CoA acyltransferase: HADHB (129623378); acetyl-CoA acyltransferase 1: ACAA1 (129635532).
5. Tetradecanoyl-CoA => trans-Tetradec-2-enoyl-CoA. Tetradecanoyl-CoA + FAD <=> trans-Tetradec-2-enoyl-CoA + FADH2 (R03990, EC 1.3.3.6, 1.3.8.7, 1.3.8.8, 1.3.8.9). Catalysed by acyl-CoA oxidase: ACOX1, ACOX3; acyl-CoA dehydrogenase: ACADM; long-chain-acyl-CoA dehydrogenase: ACADL; very long chain acyl-CoA dehydrogenase: ACADVL.
6. trans-Tetradec-2-enoyl-CoA <=> (S)-3-Hydroxytetradecanoyl-CoA. (S)-3-Hydroxytetradecanoyl-CoA <=> trans-Tetradec-2-enoyl-CoA + H2O (R04740, EC 4.2.1.17). Catalysed by enoyl-CoA hydratase: ECHS1; enoyl-CoA hydratase / 3-hydroxyacyl-CoA dehydrogenase / 3,2-trans-enoyl-CoA isomerase: EHHADH; enoyl-CoA hydratase / long-chain 3-hydroxyacyl-CoA dehydrogenase: HADHA.
7. (S)-3-Hydroxytetradecanoyl-CoA <=> 3-Oxotetradecanoyl-CoA. (S)-3-Hydroxytetradecanoyl-CoA + NAD+ <=> 3-Oxotetradecanoyl-CoA + NADH (R04739, EC 1.1.1.211, 1.1.1.35). Catalysed by 3-hydroxyacyl-CoA dehydrogenase: HADH; enoyl-CoA hydratase / 3-hydroxyacyl-CoA dehydrogenase / 3,2-trans-enoyl-CoA isomerase: EHHADH; enoyl-CoA hydratase / long-chain 3-hydroxyacyl-CoA dehydrogenase: HADHA.
8. 3-Oxotetradecanoyl-CoA <=> Lauroyl-CoA + Acetyl-CoA. Lauroyl-CoA + Acetyl-CoA <=> CoA + 3-Oxotetradecanoyl-CoA (R03858, EC 2.3.1.16). Catalysed by acetyl-CoA acyltransferase 2: ACAA2; acetyl-CoA acyltransferase: HADHB; acetyl-CoA acyltransferase 1: ACAA1.
9. Lauroyl-CoA => 2-trans-Dodecenoyl-CoA. Lauroyl-CoA + FAD <=> 2-trans-Dodecenoyl-CoA + FADH2 (R03857, EC 1.3.3.6, 1.3.8.7, 1.3.8.8). Catalysed by acyl-CoA oxidase: ACOX1, ACOX3; acyl-CoA dehydrogenase: ACADM; long-chain-acyl-CoA dehydrogenase: ACADL.
10. 2-trans-Dodecenoyl-CoA <=> (S)-3-Hydroxydodecanoyl-CoA. (S)-3-Hydroxydodecanoyl-CoA <=> 2-trans-Dodecenoyl-CoA + H2O (R04170, EC 4.2.1.17). Catalysed by enoyl-CoA hydratase: ECHS1; enoyl-CoA hydratase / 3-hydroxyacyl-CoA dehydrogenase / 3,2-trans-enoyl-CoA isomerase: EHHADH; enoyl-CoA hydratase / long-chain 3-hydroxyacyl-CoA dehydrogenase: HADHA.
11. (S)-3-Hydroxydodecanoyl-CoA <=> 3-Oxododecanoyl-CoA. (S)-3-Hydroxydodecanoyl-CoA + NAD+ <=> 3-Oxododecanoyl-CoA + NADH + H+ (R04741, EC 1.1.1.211, 1.1.1.35). Catalysed by 3-hydroxyacyl-CoA dehydrogenase: HADH; enoyl-CoA hydratase / 3-hydroxyacyl-CoA dehydrogenase / 3,2-trans-enoyl-CoA isomerase: EHHADH; enoyl-CoA hydratase / long-chain 3-hydroxyacyl-CoA dehydrogenase: HADHA.
12. 3-Oxododecanoyl-CoA <=> Decanoyl-CoA + Acetyl-CoA. Decanoyl-CoA + Acetyl-CoA <=> CoA + 3-Oxododecanoyl-CoA (R04742, EC 2.3.1.16). Catalysed by acetyl-CoA acyltransferase 2: ACAA2; acetyl-CoA acyltransferase: HADHB; acetyl-CoA acyltransferase 1: ACAA1.
13. Decanoyl-CoA => trans-Dec-2-enoyl-CoA. Decanoyl-CoA + FAD <=> trans-Dec-2-enoyl-CoA + FADH2 (R04754, EC 1.3.3.6, 1.3.8.7, 1.3.8.8). Catalysed by acyl-CoA oxidase: ACOX1, ACOX3; acyl-CoA dehydrogenase: ACADM; long-chain-acyl-CoA dehydrogenase: ACADL.
14. trans-Dec-2-enoyl-CoA <=> (S)-Hydroxydecanoyl-CoA. (S)-Hydroxydecanoyl-CoA <=> trans-Dec-2-enoyl-CoA + H2O (R04744, EC 4.2.1.17). Catalysed by enoyl-CoA hydratase: ECHS1; enoyl-CoA hydratase / 3-hydroxyacyl-CoA dehydrogenase / 3,2-trans-enoyl-CoA isomerase: EHHADH; enoyl-CoA hydratase / long-chain 3-hydroxyacyl-CoA dehydrogenase: HADHA.
15. (S)-Hydroxydecanoyl-CoA <=> 3-Oxodecanoyl-CoA. (S)-Hydroxydecanoyl-CoA + NAD+ <=> 3-Oxodecanoyl-CoA + NADH + H+ (R04743, EC 1.1.1.211, 1.1.1.35). Catalysed by 3-hydroxyacyl-CoA dehydrogenase: HADH; enoyl-CoA hydratase / 3-hydroxyacyl-CoA dehydrogenase / 3,2-trans-enoyl-CoA isomerase: EHHADH; enoyl-CoA hydratase / long-chain 3-hydroxyacyl-CoA dehydrogenase: HADHA.
16. 3-Oxodecanoyl-CoA <=> Octanoyl-CoA + Acetyl-CoA. Octanoyl-CoA + Acetyl-CoA <=> CoA + 3-Oxodecanoyl-CoA (R03778, EC 2.3.1.16). Catalysed by acetyl-CoA acyltransferase 2: ACAA2; acetyl-CoA acyltransferase: HADHB; acetyl-CoA acyltransferase 1: ACAA1.
17. Octanoyl-CoA => trans-Oct-2-enoyl-CoA. Octanoyl-CoA + FAD <=> trans-Oct-2-enoyl-CoA + FADH2 (R03777, EC 1.3.3.6, 1.3.8.7, 1.3.8.8). Catalysed by acyl-CoA oxidase: ACOX1, ACOX3; acyl-CoA dehydrogenase: ACADM; long-chain-acyl-CoA dehydrogenase: ACADL.
18. trans-Oct-2-enoyl-CoA <=> (S)-3-Hydroxyoctanoyl-CoA. (S)-3-Hydroxyoctanoyl-CoA <=> trans-Oct-2-enoyl-CoA + H2O (R04746, EC 4.2.1.17). Catalysed by enoyl-CoA hydratase: ECHS1; enoyl-CoA hydratase / 3-hydroxyacyl-CoA dehydrogenase / 3,2-trans-enoyl-CoA isomerase: EHHADH; enoyl-CoA hydratase / long-chain 3-hydroxyacyl-CoA dehydrogenase: HADHA.
19. (S)-3-Hydroxyoctanoyl-CoA <=> 3-Oxooctanoyl-CoA. (S)-3-Hydroxyoctanoyl-CoA + NAD+ <=> 3-Oxooctanoyl-CoA + NADH + H+ (R04745, EC 1.1.1.211, 1.1.1.35). Catalysed by 3-hydroxyacyl-CoA dehydrogenase: HADH; enoyl-CoA hydratase / 3-hydroxyacyl-CoA dehydrogenase / 3,2-trans-enoyl-CoA isomerase: EHHADH; enoyl-CoA hydratase / long-chain 3-hydroxyacyl-CoA dehydrogenase: HADHA.
20. 3-Oxooctanoyl-CoA <=> Hexanoyl-CoA + Acetyl-CoA. Hexanoyl-CoA + Acetyl-CoA <=> CoA + 3-Oxooctanoyl-CoA (R04747, EC 2.3.1.16). Catalysed by acetyl-CoA acyltransferase 2: ACAA2; acetyl-CoA acyltransferase: HADHB; acetyl-CoA acyltransferase 1: ACAA1.
21. Hexanoyl-CoA => trans-Hex-2-enoyl-CoA. Hexanoyl-CoA + FAD <=> trans-Hex-2-enoyl-CoA + FADH2 (R04751, EC 1.3.3.6, 1.3.8.1, 1.3.8.5, 1.3.8.7, 1.3.8.8). Catalysed by acyl-CoA oxidase: ACOX1, ACOX3; butyryl-CoA dehydrogenase: ACADS (129630186); acyl-CoA dehydrogenase: ACADM; long-chain-acyl-CoA dehydrogenase: ACADL; short-chain 2-methylacyl-CoA dehydrogenase: ACADSB (129636478).
22. trans-Hex-2-enoyl-CoA <=> (S)-Hydroxyhexanoyl-CoA. (S)-Hydroxyhexanoyl-CoA <=> trans-Hex-2-enoyl-CoA + H2O (R04749, EC 4.2.1.17). Catalysed by enoyl-CoA hydratase: ECHS1; enoyl-CoA hydratase / 3-hydroxyacyl-CoA dehydrogenase / 3,2-trans-enoyl-CoA isomerase: EHHADH; enoyl-CoA hydratase / long-chain 3-hydroxyacyl-CoA dehydrogenase: HADHA.
23. (S)-Hydroxyhexanoyl-CoA <=> 3-Oxohexanoyl-CoA. (S)-Hydroxyhexanoyl-CoA + NAD+ <=> 3-Oxohexanoyl-CoA + NADH + H+ (R04748, EC 1.1.1.211, 1.1.1.35). Catalysed by 3-hydroxyacyl-CoA dehydrogenase: HADH; enoyl-CoA hydratase / 3-hydroxyacyl-CoA dehydrogenase / 3,2-trans-enoyl-CoA isomerase: EHHADH; enoyl-CoA hydratase / long-chain 3-hydroxyacyl-CoA dehydrogenase: HADHA.
24. 3-Oxohexanoyl-CoA <=> Butanoyl-CoA + Acetyl-CoA. Acetyl-CoA + Butanoyl-CoA <=> CoA + 3-Oxohexanoyl-CoA (R01177, EC 2.3.1.16, 2.3.1.9). Catalysed by acetyl-CoA C-acetyltransferase: ACAT2 (129620227), ACAT1 (129628376); acetyl-CoA acyltransferase 2: ACAA2; acetyl-CoA acyltransferase: HADHB; acetyl-CoA acyltransferase 1: ACAA1.
25. Butanoyl-CoA => Crotonoyl-CoA. Butanoyl-CoA + FAD <=> FADH2 + Crotonoyl-CoA (R01175, EC 1.3.3.6, 1.3.8.1, 1.3.8.7). Catalysed by acyl-CoA oxidase: ACOX1, ACOX3; butyryl-CoA dehydrogenase: ACADS; acyl-CoA dehydrogenase: ACADM; short-chain 2-methylacyl-CoA dehydrogenase: ACADSB.
26. Crotonoyl-CoA <=> (S)-3-Hydroxybutanoyl-CoA. (S)-3-Hydroxybutanoyl-CoA <=> Crotonoyl-CoA + H2O (R03026, EC 4.2.1.17). Catalysed by enoyl-CoA hydratase: ECHS1; enoyl-CoA hydratase / 3-hydroxyacyl-CoA dehydrogenase / 3,2-trans-enoyl-CoA isomerase: EHHADH; enoyl-CoA hydratase / long-chain 3-hydroxyacyl-CoA dehydrogenase: HADHA.
27. (S)-3-Hydroxybutanoyl-CoA <=> Acetoacetyl-CoA. (S)-3-Hydroxybutanoyl-CoA + NAD+ <=> Acetoacetyl-CoA + NADH + H+ (R01975, EC 1.1.1.35). Catalysed by 3-hydroxyacyl-CoA dehydrogenase: HADH; enoyl-CoA hydratase / 3-hydroxyacyl-CoA dehydrogenase / 3,2-trans-enoyl-CoA isomerase: EHHADH.
28. Acetoacetyl-CoA <=> Acetyl-CoA. 2 Acetyl-CoA <=> CoA + Acetoacetyl-CoA (R00238, EC 2.3.1.16, 2.3.1.9). Catalysed by acetyl-CoA C-acetyltransferase: ACAT2, ACAT1; acetyl-CoA acyltransferase 2: ACAA2; acetyl-CoA acyltransferase: HADHB; acetyl-CoA acyltransferase 1: ACAA1.

Further reactions
* Hexadecanoic acid <=> Palmitoyl-CoA. ATP + Hexadecanoic acid + CoA <=> AMP + Palmitoyl-CoA + Diphosphate (R01280, EC 6.2.1.3). Catalysed by long-chain-fatty-acid---CoA ligase: ACSL6 (129628604), ACSL5 (129636609), ACSL4 (129639868), ACSL1 (129643174), ACSL3 (129646821); long-chain-fatty-acid---CoA ligase: ACSBG2 (129624800), ACSBG1 (129633708).
* L-Palmitoylcarnitine => Palmitoyl-CoA. Palmitoyl-CoA + L-Carnitine <=> CoA + L-Palmitoylcarnitine (R01923, EC 2.3.1.21). Catalysed by carnitine O-palmitoyltransferase 1, liver isoform: CPT1A (129652237); carnitine O-palmitoyltransferase 2: CPT2 (129655434); carnitine O-palmitoyltransferase 1, muscle isoform: CPT1B (129634522); carnitine O-palmitoyltransferase 1, brain isoform: CPT1C (129631809).
* Glutaryl-CoA => Crotonoyl-CoA. Glutaryl-CoA + FAD <=> FADH2 + Crotonoyl-CoA + CO2 (R02487, EC 1.3.8.6). Catalysed by glutaryl-CoA dehydrogenase: GCDH (129625202).
* cis,cis-3,6-Dodecadienoyl-CoA <=> trans,cis-Lauro-2,6-dienoyl-CoA (R04756, EC 5.3.3.8). Catalysed by enoyl-CoA hydratase / 3-hydroxyacyl-CoA dehydrogenase / 3,2-trans-enoyl-CoA isomerase: EHHADH.
* Primary alcohol <=> Aldehyde. Primary alcohol + NAD+ <=> Aldehyde + NADH + H+ (R00623, EC 1.1.1.1). Catalysed by S-(hydroxymethyl)glutathione dehydrogenase / alcohol dehydrogenase: ADH5 (129657513); alcohol dehydrogenase 6: 129657160; alcohol dehydrogenase 4: ADH4 (129657387).
* Aldehyde <=> Fatty acid. Aldehyde + NAD+ + H2O <=> Fatty acid + NADH + H+ (R00631, EC 1.2.1.3). Catalysed by aldehyde dehydrogenase (NAD+): ALDH2 (129630135), ALDH3A2 (129649208), ALDH1B1 (129650278); aldehyde dehydrogenase family 9 member A1: ALDH9A1 (129656568); aldehyde dehydrogenase family 7 member A1: ALDH7A1 (129629016).
* Fatty acid => omega-Hydroxy fatty acid. Fatty acid + Oxygen + [Reduced NADPH---hemoprotein reductase] <=> omega-Hydroxy fatty acid + [Oxidized NADPH---hemoprotein reductase] + H2O (R01348, EC 1.14.14.80). Catalysed by long-chain fatty acid omega-monooxygenase: 129657582.

Modules complete in this genome
* beta-Oxidation, acyl-CoA synthesis (M00086)
* beta-Oxidation (M00087)
